A KEGG organism pathway
Organism: Bacillus thuringiensis serovar konkukian 97-27 (Prokaryotes > Bacteria > Bacilli > Bacillus)
The steps and any description are KEGG's general ones. This genome's genes are matched to them by orthology.

Reaction sequence 1
Step 1: L-Valine <=> 3-Methyl-2-oxobutanoic acid. L-Valine + 2-Oxoglutarate <=> 3-Methyl-2-oxobutanoic acid + L-Glutamate (R01214, EC 2.6.1.42). Catalysed by branched-chain amino acid aminotransferase: ilvE (BT9727_1280), ilvE (BT9727_1690).
Step 2: 3-Methyl-2-oxobutanoic acid => 2-Dehydropantoate. 5,10-Methylenetetrahydrofolate + 3-Methyl-2-oxobutanoic acid + H2O <=> Tetrahydrofolate + 2-Dehydropantoate (R01226, EC 2.1.2.11). Catalysed by 3-methyl-2-oxobutanoate hydroxymethyltransferase: panB (BT9727_1421).
Step 3: 2-Dehydropantoate <=> (R)-Pantoate. (R)-Pantoate + NADP+ <=> 2-Dehydropantoate + NADPH + H+ (R02472, EC 1.1.1.169). Catalysed by 2-dehydropantoate 2-reductase: panE (BT9727_1723), panE (BT9727_3662).
Step 4: New starting compound: L-Aspartate => beta-Alanine. L-Aspartate <=> beta-Alanine + CO2 (R00489, EC 4.1.1.11). Catalysed by aspartate 1-decarboxylase: panD (BT9727_1423).
Step 5: (R)-Pantoate + beta-Alanine => Pantothenate. ATP + (R)-Pantoate + beta-Alanine <=> AMP + Diphosphate + Pantothenate (R02473, EC 6.3.2.1). Catalysed by pantoate--beta-alanine ligase: panC (BT9727_1422).

Reaction sequence 2
Step 1: Pantothenate => D-4'-Phosphopantothenate. ATP + Pantothenate <=> ADP + D-4'-Phosphopantothenate (R03018, EC 2.7.1.33). Catalysed by type III pantothenate kinase: BT9727_0061; type II pantothenate kinase: BT9727_2652.
Step 2: D-4'-Phosphopantothenate => (R)-4'-Phosphopantothenoyl-L-cysteine. CTP + D-4'-Phosphopantothenate + L-Cysteine <=> CMP + Diphosphate + (R)-4'-Phosphopantothenoyl-L-cysteine (R04231, EC 6.3.2.5). Catalysed by phosphopantothenoylcysteine decarboxylase / phosphopantothenate---cysteine ligase: dfp (BT9727_3610).
Step 3: (R)-4'-Phosphopantothenoyl-L-cysteine => Pantetheine 4'-phosphate. (R)-4'-Phosphopantothenoyl-L-cysteine <=> Pantetheine 4'-phosphate + CO2 (R03269, EC 4.1.1.36). Catalysed by phosphopantothenoylcysteine decarboxylase / phosphopantothenate---cysteine ligase: dfp.
Step 4: Pantetheine 4'-phosphate <=> Dephospho-CoA. ATP + Pantetheine 4'-phosphate <=> Diphosphate + Dephospho-CoA (R03035, EC 2.7.7.3). Catalysed by pantetheine-phosphate adenylyltransferase: coaD (BT9727_3671).
Step 5: Dephospho-CoA => CoA. ATP + Dephospho-CoA <=> ADP + CoA (R00130, EC 2.7.1.24). Catalysed by dephospho-CoA kinase: coaE (BT9727_4314).

Further reactions
3-Aminopropanal => beta-Alanine. 3-Aminopropanal + NAD+ + H2O <=> beta-Alanine + NADH + H+ (R00904, EC 1.2.1.3). Catalysed by aldehyde dehydrogenase (NAD+): BT9727_1176, aldA (BT9727_2591), dhaS (BT9727_3313).
CoA + Apo-[acyl-carrier protein] => Acyl-carrier protein + Adenosine 3',5'-bisphosphate. CoA + Apo-[acyl-carrier protein] <=> Adenosine 3',5'-bisphosphate + Acyl-carrier protein (R01625, EC 2.7.8.7, 2.7.8.-). Catalysed by holo-[acyl-carrier protein] synthase: acpS (BT9727_0222); 4'-phosphopantetheinyl transferase: sfp (BT9727_2150).
Pyruvate => (S)-2-Acetolactate. (S)-2-Acetolactate + CO2 <=> 2 Pyruvate (R00226, EC 2.2.1.6). Catalysed by acetolactate synthase I/II/III large subunit: alsS (BT9727_0771), alsS (BT9727_1281), ilvB (BT9727_1691); acetolactate synthase I/III small subunit: ilvH (BT9727_1282), BT9727_1692.
(S)-2-Acetolactate => (R)-2,3-Dihydroxy-3-methylbutanoate. (R)-2,3-Dihydroxy-3-methylbutanoate + NADP+ <=> (S)-2-Acetolactate + NADPH + H+ (R04439, EC 1.1.1.86). Catalysed by ketol-acid reductoisomerase: ilvC (BT9727_1283), ilvC (BT9727_1693).
(R)-2,3-Dihydroxy-3-methylbutanoate => 3-Methyl-2-oxobutanoic acid. (R)-2,3-Dihydroxy-3-methylbutanoate <=> 3-Methyl-2-oxobutanoic acid + H2O (R04441, EC 4.2.1.9). Catalysed by dihydroxy-acid dehydratase: ilvD (BT9727_1694).
Pantetheine => Pantetheine 4'-phosphate. ATP + Pantetheine <=> ADP + Pantetheine 4'-phosphate (R02971, EC 2.7.1.33). Catalysed by type III pantothenate kinase: BT9727_0061; type II pantothenate kinase: BT9727_2652.
N-((R)-Pantothenoyl)-L-cysteine => (R)-4'-Phosphopantothenoyl-L-cysteine. ATP + N-((R)-Pantothenoyl)-L-cysteine <=> ADP + (R)-4'-Phosphopantothenoyl-L-cysteine (R04391, EC 2.7.1.33). Catalysed by type III pantothenate kinase: BT9727_0061; type II pantothenate kinase: BT9727_2652.

Compounds on the reference map, across all species
CoA; Pyruvate; L-Aspartate; Adenosine 3',5'-bisphosphate; L-Cysteine; beta-Alanine; Uracil; 3-Methyl-2-oxobutanoic acid; L-Valine; Acyl-carrier protein; 5,6-Dihydrouracil; (R)-Pantoate; Spermine; Pantetheine; Pantothenate; Dephospho-CoA; 2-Dehydropantoate; (R)-4-Dehydropantoate; (R)-3,3-Dimethylmalate; Pantetheine 4'-phosphate; 3-Ureidopropionate; D-4'-Phosphopantothenate; Apo-[acyl-carrier protein]; N-((R)-Pantothenoyl)-L-cysteine; (R)-2,3-Dihydroxy-3-methylbutanoate; (R)-4'-Phosphopantothenoyl-L-cysteine; 3-Aminopropanal; Pantothenol; (S)-2-Acetolactate; (R)-4-Phosphopantoate

Name of this pathway: Pantothenate and CoA biosynthesis - Bacillus thuringiensis serovar konkukian 97-27
KEGG pathway btk00770
Class: Metabolism > Metabolism of cofactors and vitamins

Modules complete in this genome
Valine/isoleucine biosynthesis, pyruvate => valine / 2-oxobutanoate => isoleucine (M00019)
Pantothenate biosynthesis, valine/L-aspartate => pantothenate (M00119)
Coenzyme A biosynthesis, pantothenate => CoA (M00120)

Related pathways
Glycolysis / Gluconeogenesis; Pyrimidine metabolism; Alanine, aspartate and glutamate metabolism; Cysteine and methionine metabolism; Arginine and proline metabolism; beta-Alanine metabolism; Propanoate metabolism
